Photosynthesis > photophosphorylation > chlororespiration > non-heme diiron quinol oxidase (PTOX)
Zea mays, MapMan bin assignment (PLAZA 5.0)

Identifier: 1.1.8.2
Parent bin: Photosynthesis > photophosphorylation > chlororespiration

Genes assigned to this bin (2):
- LOC100273671 (alternative oxidase)
- LOC100284413 (uncharacterized LOC100284413)
